Pyruvate fermentation to lactate in Actinomyces respiraculi

Class: Fermentation. Proteins placed by automatic annotation (unreviewed entries).

Sub-pathway: (S)-lactate from pyruvate
Step 1 of 1: L-lactate dehydrogenase (EC 1.1.1.27). Genes: ldh (ID810_08090, A0A7T0PVR9)
  (S)-lactate + NAD(+) = pyruvate + NADH + H(+) [RHEA:23444]
